A KEGG organism pathway
Organism: Trichechus manatus latirostris (Florida manatee) (Eukaryotes > Animals > Mammals > other Eutheria)
Derived from the reference map by orthology, which does not show that the pathway is active here.

Interactions and regulation (reference wiring, genes placed by orthology)
Key: -> activation, -| inhibition, => induced expression, =| repressed expression, --- binding, -+- dissociation, ..> indirect effect, -/- lost interaction, ... state change.
D-Fructose -> PIK3R2 group (PIK3R2, PIK3R1, PIK3R3, PIK3CA, PIK3CB, PIK3CD)
PIK3R2 group -> Phosphatidylinositol-3,4,5-trisphosphate
Phosphatidylinositol-3,4,5-trisphosphate -> AKT3/AKT2/AKT1
AKT3/AKT2/AKT1 -> 101347366 [SLC2A5] (indirect effect)
the complex of TAS1R2 + TAS1R3 -> GNAT3
GNAT3 -> PLCB3 group (PLCB3, PLCB2, PLCB1, PLCB4)
PLCB3 group -> Diacylglycerol
Diacylglycerol -> PRKCB
PRKCB -> SLC2A2 (indirect effect)

Genes
HK2 (101342288): hexokinase-2 isoform X1 [K00844; EC 2.7.1.1]
HK3 (101357104): hexokinase-3 [K00844; EC 2.7.1.1]
HK1 (101358528): hexokinase-1 isoform X2 [K00844; EC 2.7.1.1]
HKDC1 (101358789): putative hexokinase HKDC1 isoform X1 [K00844; EC 2.7.1.1]
PIK3CA (101346849): phosphatidylinositol 4,5-bisphosphate 3-kinase catalytic subunit alpha isoform isoform X1 [K00922; EC 2.7.1.153]
PIK3CB (101358678): phosphatidylinositol 4,5-bisphosphate 3-kinase catalytic subunit beta isoform isoform X1 [K00922; EC 2.7.1.153]
PIK3CD (101359658): phosphatidylinositol 4,5-bisphosphate 3-kinase catalytic subunit delta isoform isoform X2 [K00922; EC 2.7.1.153]
G6PC3 (101352258): glucose-6-phosphatase 3 isoform X2 [K01084; EC 3.1.3.9]
G6PC2 (101352450): glucose-6-phosphatase 2 isoform X1 [K01084; EC 3.1.3.9]
G6PC1 (101358292): glucose-6-phosphatase isoform X1 [K01084; EC 3.1.3.9]
101347703: alpha-amylase 2B [K01176; EC 3.2.1.1]
101347950: alpha-amylase 2B-like [K01176; EC 3.2.1.1]
SI (101355803): sucrase-isomaltase [K01203; EC 3.2.1.48, 3.2.1.10]
LCT (101348169): lactase-phlorizin hydrolase [K01229; EC 3.2.1.108, 3.2.1.62]
FXYD2 (111822243): sodium/potassium-transporting ATPase subunit gamma [K01538]
ATP1A3 (101345071): sodium/potassium-transporting ATPase subunit alpha-3 [K01539; EC 7.2.2.13]
101355408: sodium/potassium-transporting ATPase subunit alpha-2 [K01539; EC 7.2.2.13]
101361490: LOW QUALITY PROTEIN: sodium/potassium-transporting ATPase subunit alpha-4 [K01539; EC 7.2.2.13]
ATP1A1 (101361788): sodium/potassium-transporting ATPase subunit alpha-1 [K01539; EC 7.2.2.13]
ATP1B4 (101343098): protein ATP1B4 isoform X3 [K01540]
ATP1B3 (101343204): sodium/potassium-transporting ATPase subunit beta-3 [K01540]
ATP1B2 (101352110): sodium/potassium-transporting ATPase subunit beta-2 [K01540]
ATP1B1 (101358687): sodium/potassium-transporting ATPase subunit beta-1 isoform X1 [K01540]
PIK3R2 (101343804): phosphatidylinositol 3-kinase regulatory subunit beta [K02649]
PIK3R1 (101347746): phosphatidylinositol 3-kinase regulatory subunit alpha isoform X1 [K02649]
PIK3R3 (101351035): phosphatidylinositol 3-kinase regulatory subunit gamma [K02649]
AKT3 (101350197): RAC serine/threonine-protein kinase [K04456; EC 2.7.11.1]
AKT2 (101356099): RAC serine/threonine-protein kinase [K04456; EC 2.7.11.1]
AKT1 (101360493): RAC serine/threonine-protein kinase [K04456; EC 2.7.11.1]
TAS1R2 (101350301): taste receptor type 1 member 2 [K04625]
TAS1R3 (101341351): taste receptor type 1 member 3 [K04626]
CACNA1D (101357085): voltage-dependent L-type calcium channel subunit alpha-1D isoform X1 [K04851]
PLCB3 (101344242): 1-phosphatidylinositol 4,5-bisphosphate phosphodiesterase beta-3 [K05858; EC 3.1.4.11]
PLCB2 (101349967): 1-phosphatidylinositol 4,5-bisphosphate phosphodiesterase beta-2 isoform X1 [K05858; EC 3.1.4.11]
PLCB1 (101352296): 1-phosphatidylinositol 4,5-bisphosphate phosphodiesterase beta-1 isoform X1 [K05858; EC 3.1.4.11]
PLCB4 (101361375): 1-phosphatidylinositol 4,5-bisphosphate phosphodiesterase beta-4 [K05858; EC 3.1.4.11]
SLC2A2 (101356489): solute carrier family 2, facilitated glucose transporter member 2 [K07593]
101347366: solute carrier family 2, facilitated glucose transporter member 5 [K08143]
SLC37A4 (101346335): glucose-6-phosphate exchanger SLC37A4 [K08171]
101347204: sodium\/glucose cotransporter 1-like [K14158]
SLC5A1 (101349452): sodium\/glucose cotransporter 1 isoform X1 [K14158]
PRKCB (101356454): classical protein kinase C beta type [K19662; EC 2.7.11.13]
GNAT3 (101343527): guanine nucleotide-binding protein G(t) subunit alpha 3 [K19729]

This pathway is Carbohydrate digestion and absorption - Trichechus manatus latirostris (Florida manatee).
KEGG pathway tmu04973
Class: Organismal Systems > Digestive system

Dietary carbohydrate in humans and omnivorous animals is a major nutrient. The carbohydrates that we ingest vary from the lactose in milk to complex carbohydrates. These carbohydrates are digested to monosaccharides, mostly glucose, galactose and fructose, prior to absorption in the small intestine. Glucose and galactose are initially transported into the enterocyte by SGLT1 located in the apical brush border membrane and then exit through the basolateral membrane by either GLUT2 or exocytosis. In a new model of intestinal glucose absorption, transport by SGLT1 induces rapid insertion and activation of GLUT2 in the brush border membrane by a PKC betaII-dependent mechanism. Moreover, trafficking of apical GLUT2 is rapidly up-regulated by glucose and artificial sweeteners, which act through T1R2 + T1R3/alpha-gustducin to activate PLC-beta2 and PKC-beta II. Fructose is transported separately by the brush border GLUT5 and then released out of the enterocyte into the blood by GLUT2.
